Organism: Weissella ceti. Proteins placed by automatic annotation (unreviewed entries).

Member: D-alanine--D-alanine ligase (EC 6.3.2.4). Genes: ddl (WS74_0990, A0A075U105)
  2 D-alanine + ATP = D-alanyl-D-alanine + ADP + phosphate + H(+) [RHEA:11224]
Member: UDP-N-acetylmuramate dehydrogenase (EC 1.3.1.98). Genes: murB (WS74_0208, A0A075U4S7)
  UDP-N-acetyl-alpha-D-muramate + NADP(+) = UDP-N-acetyl-3-O-(1-carboxyvinyl)-alpha-D-glucosamine + NADPH + H(+) [RHEA:12248]
Member: glutamate racemase (EC 5.1.1.3). Genes: murI (WS74_0426, A0A088GIQ9)
  L-glutamate = D-glutamate [RHEA:12813]
Member: UDP-N-acetylmuramoyl-L-alanine--D-glutamate ligase (EC 6.3.2.9). Genes: murD (WS74_0300, A0A075TUJ1)
  UDP-N-acetyl-alpha-D-muramoyl-L-alanine + D-glutamate + ATP = UDP-N-acetyl-alpha-D-muramoyl-L-alanyl-D-glutamate + ADP + phosphate + H(+) [RHEA:16429]
Member: UDP-N-acetylglucosamine 1-carboxyvinyltransferase (EC 2.5.1.7). Genes: murA (WS74_0061, A0A075TXH8)
  phosphoenolpyruvate + UDP-N-acetyl-alpha-D-glucosamine = UDP-N-acetyl-3-O-(1-carboxyvinyl)-alpha-D-glucosamine + phosphate [RHEA:18681]
Member: phospho-N-acetylmuramoyl-pentapeptide-transferase (EC 2.7.8.13). Genes: mraY (WS74_0299, A0A075TZA6)
  UDP-N-acetyl-alpha-D-muramoyl-L-alanyl-gamma-D-glutamyl-L-lysyl-D-alanyl-D-alanine + di-trans,octa-cis-undecaprenyl phosphate = Mur2Ac(oyl-L-Ala-gamma-D-Glu-L-Lys-D-Ala-D-Ala)-di-trans,octa-cis-undecaprenyl diphosphate + UMP [RHEA:21920]
Member: undecaprenyldiphospho-muramoylpentapeptide beta-N-acetylglucosaminyltransferase (EC 2.4.1.227). Genes: murG (WS74_0301, A0A075TYD9)
  Mur2Ac(oyl-L-Ala-gamma-D-Glu-L-Lys-D-Ala-D-Ala)-di-trans,octa-cis-undecaprenyl diphosphate + UDP-N-acetyl-alpha-D-glucosamine = beta-D-GlcNAc-(1->4)-Mur2Ac(oyl-L-Ala-gamma-D-Glu-L-Lys-D-Ala-D-Ala)-di-trans,octa-cis-undecaprenyl diphosphate + UDP + H(+) [RHEA:23192]
Member: UDP-N-acetylmuramate--L-alanine ligase (EC 6.3.2.8). Genes: murC (WS74_0498, A0A075TYQ7)
  UDP-N-acetyl-alpha-D-muramate + L-alanine + ATP = UDP-N-acetyl-alpha-D-muramoyl-L-alanine + ADP + phosphate + H(+) [RHEA:23372]
Member: UDP-N-acetylmuramoyl-tripeptide--D-alanyl-D-alanine ligase (EC 6.3.2.10). Genes: murF (WS74_0103, A0A075TYP7)
  D-alanyl-D-alanine + UDP-N-acetyl-alpha-D-muramoyl-L-alanyl-gamma-D-glutamyl-meso-2,6-diaminopimelate + ATP = UDP-N-acetyl-alpha-D-muramoyl-L-alanyl-gamma-D-glutamyl-meso-2,6-diaminopimeloyl-D-alanyl-D-alanine + ADP + phosphate + H(+) [RHEA:28374]
  UDP-N-acetyl-alpha-D-muramoyl-L-alanyl-gamma-D-glutamyl-L-lysine + D-alanyl-D-alanine + ATP = UDP-N-acetyl-alpha-D-muramoyl-L-alanyl-gamma-D-glutamyl-L-lysyl-D-alanyl-D-alanine + ADP + phosphate + H(+) [RHEA:16085]
Member: lipid II isoglutaminyl synthase (glutamine-hydrolyzing) (EC 6.3.5.13); glutaminase (EC 3.5.1.2). Genes: gatD (WS74_1214, A0A075TWY2)
  beta-D-GlcNAc-(1->4)-Mur2Ac(oyl-L-Ala-gamma-D-Glu-L-Lys-D-Ala-D-Ala)-di-trans,octa-cis-undecaprenyl diphosphate + L-glutamine + ATP + H2O = beta-D-GlcNAc-(1->4)-Mur2Ac(oyl-L-Ala-D-isoglutaminyl-L-Lys-D-Ala-D-Ala)-di-trans,octa-cis-undecaprenyl diphosphate + L-glutamate + ADP + phosphate + H(+) [RHEA:57928]
  L-glutamine + H2O = L-glutamate + NH4(+) [RHEA:15889]
Member: lipid II isoglutaminyl synthase (glutamine-hydrolyzing) (EC 6.3.5.13). Genes: murT (WS74_1215, A0A075U0L8)
  beta-D-GlcNAc-(1->4)-Mur2Ac(oyl-L-Ala-gamma-D-Glu-L-Lys-D-Ala-D-Ala)-di-trans,octa-cis-undecaprenyl diphosphate + L-glutamine + ATP + H2O = beta-D-GlcNAc-(1->4)-Mur2Ac(oyl-L-Ala-D-isoglutaminyl-L-Lys-D-Ala-D-Ala)-di-trans,octa-cis-undecaprenyl diphosphate + L-glutamate + ADP + phosphate + H(+) [RHEA:57928]
  beta-D-GlcNAc-(1->4)-Mur2Ac(oyl-L-Ala-gamma-D-Glu-L-Lys-D-Ala-D-Ala)-di-trans,octa-cis-undecaprenyl diphosphate + ATP = beta-D-GlcNAc-(1->4)-Mur2Ac(oyl-L-Ala-gamma-D-O-P-Glu-L-Lys-D-Ala-D-Ala)-di-trans,octa-cis-undecaprenyl diphosphate + ADP [RHEA:59488]
  beta-D-GlcNAc-(1->4)-Mur2Ac(oyl-L-Ala-gamma-D-O-P-Glu-L-Lys-D-Ala-D-Ala)-di-trans,octa-cis-undecaprenyl diphosphate + NH4(+) = beta-D-GlcNAc-(1->4)-Mur2Ac(oyl-L-Ala-D-isoglutaminyl-L-Lys-D-Ala-D-Ala)-di-trans,octa-cis-undecaprenyl diphosphate + phosphate + H(+) [RHEA:57932]
Other members. Genes: murE (WS74_0877, A0A075TZK9), WS74_1048 (A0A075U0A5)

Pathway: peptidoglycan biosynthesis (cell wall biogenesis) in Weissella ceti.
